MapMan bin: Cellular respiration
Species: Galdieria sulphuraria
Database: MapMan bin assignment (Mercator4 X4, Ensembl Plants 39)
Identifier: 2
Child terms with annotated genes: Cellular respiration > glycolysis (16); Cellular respiration > pyruvate oxidation (7); Cellular respiration > tricarboxylic acid cycle (14); Cellular respiration > oxidative phosphorylation (58)

Cellular respiration > glycolysis (16):
- Gasu_00270 (phosphoglycerate kinase)
- Gasu_00840 (glyceraldehyde-3-phosphate dehydrogenase (NADP))
- Gasu_01050 (fructose-bisphosphate aldolase, class I)
- Gasu_05980 (pyruvate kinase)
- Gasu_09680 (lactoylglutathione lyase)
- Gasu_20900 (pyrophosphate--fructose-6-phosphate 1-phosphotransferase)
- Gasu_21860 (hydroxyacylglutathione hydrolase)
- Gasu_34520 (bifunctional quinolinate phosphoribosyltransferase / phosphoglycerate kinase)
- Gasu_38460 (D-lactate dehydrogenase (cytochrome))
- Gasu_43210 (glyceraldehyde-3-phosphate dehydrogenase (NADP))
- Gasu_43260 (pyruvate kinase)
- Gasu_48930 (pyruvate kinase)
- Gasu_49880 (lactoylglutathione lyase)
- Gasu_51810 (fructose-bisphosphate aldolase, class I)
- Gasu_57940 (hydroxyacylglutathione hydrolase)
- Gasu_63700 (fructose-bisphosphate aldolase, class I)

Cellular respiration > pyruvate oxidation (7):
- Gasu_13110 (pyruvate dehydrogenase kinase)
- Gasu_14450 (pyruvate dehydrogenase E1 component subunit beta)
- Gasu_15110 (dihydrolipoamide dehydrogenase)
- Gasu_17610 (pyruvate dehydrogenase E2 component (dihydrolipoamideacetyltransferase))
- Gasu_22810 (pyruvate dehydrogenase kinase)
- Gasu_46140 (pyruvate dehydrogenase E1 component subunit alpha)
- Gasu_57350 (pyruvate dehydrogenase E2 component (dihydrolipoamideacetyltransferase))

Cellular respiration > tricarboxylic acid cycle (14):
Gasu_00620, Gasu_10700, Gasu_11120, Gasu_13120, Gasu_15110, Gasu_20110, Gasu_22120, Gasu_23210, Gasu_24070, Gasu_29750, Gasu_32380, Gasu_48810, Gasu_55090, Gasu_62510

Cellular respiration > oxidative phosphorylation (58):
Gasu_00670, Gasu_01060, Gasu_03610, Gasu_03970, Gasu_04200, Gasu_04560, Gasu_04860, Gasu_11790, Gasu_13250, Gasu_14310, Gasu_14390, Gasu_14530, Gasu_15210, Gasu_16920, Gasu_17710, Gasu_19970, Gasu_20000, Gasu_20690, Gasu_21350, Gasu_21960, Gasu_21990, Gasu_22590, Gasu_23240, Gasu_23510, Gasu_23680,
Gasu_23780, Gasu_24930, Gasu_25200, Gasu_26410, Gasu_26480, Gasu_26810, Gasu_27220, Gasu_28280, Gasu_32890, Gasu_35340, Gasu_36260, Gasu_39180, Gasu_41160, Gasu_41280, Gasu_41870, Gasu_42050, Gasu_42950, Gasu_44110, Gasu_45560, Gasu_47490, Gasu_47560, Gasu_47570, Gasu_52880, Gasu_53520, Gasu_55130,
Gasu_55770, Gasu_57150, Gasu_57480, Gasu_58040, Gasu_59360, Gasu_59410, Gasu_59620, Gasu_60740
